Organism: Oryctolagus cuniculus. Proteins placed by automatic annotation (unreviewed entries).

Sub-pathway: xanthine from guanine
Step 1 of 1: guanine deaminase (EC 3.5.4.3). Genes: GDA (G1T386)
  guanine + H2O + H(+) = xanthine + NH4(+) [RHEA:14665]

Pathway: guanine degradation (purine metabolism) in Oryctolagus cuniculus.
